Phosphotransferase system (PTS) - Corynebacterium rouxii
KEGG pathway crf02060
Organism: Corynebacterium rouxii (Prokaryotes > Bacteria > Actinomycetota > Corynebacterium)
Derived from the reference map by orthology, which does not show that the pathway is active here.
Only part of this genome's gene assignments is listed here.
Class: Environmental Information Processing > Membrane transport

Interactions and regulation (reference wiring, genes placed by orthology):
FRC0190_01465 [fruK] is linked to beta-D-Fructose 1,6-bisphosphate (relation type not given).

Genes:
FRC0190_01465: 1-phosphofructokinase [K00882; EC 2.7.1.56]
fruA (FRC0190_01467): PTS system fructose-specific EIIB'BC component [K02769; EC 2.7.1.202]
FRC0190_01463: phosphoenolpyruvate--protein phosphotransferase [K08483; EC 2.7.3.9]
